Isopentenyl diphosphate biosynthesis via DXP pathway in Priestia filamentosa

Class: Isoprenoid biosynthesis. Proteins placed by automatic annotation (unreviewed entries).

Sub-pathway: isopentenyl diphosphate from 1-deoxy-D-xylulose 5-phosphate
Step 1 of 6: 1-deoxy-D-xylulose-5-phosphate reductoisomerase (EC 1.1.1.267). Genes: dxr (BEH_18040, A0A1X7D6Q2)
  2-C-methyl-D-erythritol 4-phosphate + NADP(+) = 1-deoxy-D-xylulose 5-phosphate + NADPH + H(+) [RHEA:13717]
Step 2 of 6: 2-C-methyl-D-erythritol 4-phosphate cytidylyltransferase (EC 2.7.7.60). Genes: ispD (BEH_00575, A0A1X7GAP7)
  2-C-methyl-D-erythritol 4-phosphate + CTP + H(+) = 4-CDP-2-C-methyl-D-erythritol + diphosphate [RHEA:13429]
Step 3 of 6: 4-(cytidine 5'-diphospho)-2-C-methyl-D-erythritol kinase (EC 2.7.1.148). Genes: ispE (BEH_00340, A0A0H4KR33)
  4-CDP-2-C-methyl-D-erythritol + ATP = 4-CDP-2-C-methyl-D-erythritol 2-phosphate + ADP + H(+) [RHEA:18437]
Step 4 of 6: 2-C-methyl-D-erythritol 2,4-cyclodiphosphate synthase (EC 4.6.1.12). Genes: ispF (BEH_00580, A0A1X7GAH8)
  4-CDP-2-C-methyl-D-erythritol 2-phosphate = 2-C-methyl-D-erythritol 2,4-cyclic diphosphate + CMP [RHEA:23864]
Step 5 of 6: (E)-4-hydroxy-3-methylbut-2-enyl-diphosphate synthase (flavodoxin) (EC 1.17.7.3). Genes: ispG (BEH_19940, A0A1X7CY33)
  (2E)-4-hydroxy-3-methylbut-2-enyl diphosphate + oxidized [flavodoxin] + H2O + 2 H(+) = 2-C-methyl-D-erythritol 2,4-cyclic diphosphate + reduced [flavodoxin] [RHEA:43604]
Step 6 of 6: 4-hydroxy-3-methylbut-2-enyl diphosphate reductase (EC 1.17.7.4). Genes: ispH (BEH_19995, A0A1X7CY49)
  dimethylallyl diphosphate + 2 oxidized [2Fe-2S]-[ferredoxin] + H2O = (2E)-4-hydroxy-3-methylbut-2-enyl diphosphate + 2 reduced [2Fe-2S]-[ferredoxin] + 2 H(+) [RHEA:24825]
  isopentenyl diphosphate + 2 oxidized [2Fe-2S]-[ferredoxin] + H2O = (2E)-4-hydroxy-3-methylbut-2-enyl diphosphate + 2 reduced [2Fe-2S]-[ferredoxin] + 2 H(+) [RHEA:24488]
